A KEGG organism pathway
Organism: Microbacterium aurum (Prokaryotes > Bacteria > Actinomycetota > Microbacterium)
Projected from a reference pathway through KEGG orthologs, so not all of it need apply to this organism.

Interactions and regulation (reference wiring, genes placed by orthology):
- Orthophosphate is linked to the complex of BOH66_05505 [pstB] + BOH66_05510 [pstA] + BOH66_05515 [pstC] + BOH66_05520 [pstS] (relation type not given).
- Lipopolysaccharide is linked to the complex of BOH66_13820 [wzt] + BOH66_13825 [wzm] (relation type not given).
- Alkanesulfonate is linked to the complex of BOH66_05380 [ssuB] + BOH66_05375 [ssuC] + BOH66_05385 [ssuA] (relation type not given).
- Lipo-oligosaccharide is linked to the complex of BOH66_13255 [nodI] + BOH66_13245 [nodJ]/BOH66_13250 [nodJ] (relation type not given).
- Molybdate is linked to the complex of BOH66_04765 [modC] + BOH66_04760 [modB] + BOH66_04755 [modA] (relation type not given).
- L-Glutamate is linked to the complex of BOH66_11660 [gluA] + BOH66_11645 [gluD] + BOH66_11650 [gluC] + BOH66_11655 [gluB] (relation type not given).
- Lipoprotein is linked to BOH66_01195 [lolD] (relation type not given).
- Maltose/Maltodextrin is linked to BOH66_05630 [msmX] (relation type not given).
- Betaine/Choline/L-Proline is linked to the complex of BOH66_15860 [proV] + BOH66_15855 [proW] + BOH66_15850 [proX] (relation type not given).
- Betaine/Choline/L-Proline is linked to the complex of BOH66_04855 [opuA] + BOH66_04845 [opuBD]/BOH66_04850 [opuBD] + BOH66_04840 [opuC] (relation type not given).
- Galactose oligosaccharide/Cyclomaltodextrin/Maltodextrin is linked to the complex of BOH66_05630 [msmX] + BOH66_06675 [ganQ] + BOH66_06680 [ganP] + BOH66_06685 [cycB] (relation type not given).
- L-Valine/L-Leucine/L-Isoleucine is linked to the complex of BOH66_08070 [livF]/BOH66_13715 [livF] + BOH66_08065 [livG]/BOH66_13710 [livG] + BOH66_13705 [livM]/BOH66_08080 [livM] + BOH66_08075 [livH]/BOH66_13700 [livH] + BOH66_08060 [livK]/BOH66_13720 [livK] (relation type not given).
- Melibiose/Raffinose/Isomaltotriose is linked to BOH66_05630 [msmX] (relation type not given).
- Mannitol/D-Sorbitol is linked to BOH66_05630 [msmX] (relation type not given).
- D-Methionine is linked to the complex of BOH66_05295 [metN] + BOH66_05290 [metI] + BOH66_05300 [metQ] (relation type not given).
- Sucrose/Maltose/alpha,alpha-Trehalose is linked to the complex of BOH66_04635 [aglE] + BOH66_05630 [msmX] + BOH66_04645 [aglG] + BOH66_04640 [aglF] (relation type not given).
- Oligopeptide is linked to the complex of BOH66_07340 [oppF] + BOH66_07335 [oppC] + BOH66_07330 [oppB] + BOH66_07325 [oppA] (relation type not given).
- Glutathione is linked to the complex of BOH66_07360 [gsiA] + BOH66_07355 [gsiD] + BOH66_07350 [gsiC] + BOH66_07365 [gsiB] (relation type not given).
- Cellobiose is linked to the complex of BOH66_05630 [msmX] + BOH66_00750 [cebG] + BOH66_00745 [cebF] (relation type not given).
- alpha-1,5-L-Arabinobiose/alpha-1,5-L-Arabinotriose/alpha-1,5-L-Arabinotetraose is linked to BOH66_05630 [msmX] (relation type not given).
- Chitobiose is linked to BOH66_05630 [msmX] (relation type not given).
- Coelichelin/Fe-enterobactin is linked to the complex of BOH66_10630 [fagD] + BOH66_10635 [fepD] + BOH66_10645 [fepC] + BOH66_10640 [fepG] (relation type not given).
- D-Glucose/D-Mannose is linked to BOH66_05630 [msmX] (relation type not given).
- Adenosine/Inosine/Uridine is linked to the complex of BOH66_13140 [bmpA] + BOH66_13125 [nupC] + BOH66_13135 [nupA] + BOH66_13130 [nupB] (relation type not given).
- AI-2/D-Ribose/D-Xylose is linked to the complex of BOH66_06315 [rbsA]/BOH66_15015 [rbsA] + BOH66_14870 [rbsC] group (BOH66_14870 [rbsC], BOH66_15005 [rbsC], BOH66_15010 [rbsC], BOH66_06305 [rbsC]) + BOH66_14865 [rbsB]/BOH66_15020 [rbsB]/BOH66_06310 [rbsB] (relation type not given).
- Biotin is linked to BOH66_10600 [bioY] (relation type not given).
- D-Rhamnose is linked to the complex of BOH66_02240 [rhaT] + BOH66_02250 [rhaQ] + BOH66_02245 [rhaP] + BOH66_02255 [rhaS] (relation type not given).
- Biotin is linked to the complex of BOH66_15655 [ecfT]/BOH66_01815 [ecfT] + BOH66_10600 [bioY] (relation type not given).

Genes:
- BOH66_05385: sulfonate ABC transporter substrate-binding protein [K15553]
- BOH66_05375: sulfate ABC transporter permease [K15554]
- BOH66_05380: sulfate ABC transporter ATP-binding protein [K15555; EC 7.6.2.14]
- BOH66_04755: molybdate ABC transporter substrate-binding protein [K02020]
- BOH66_04760: molybdenum ABC transporter permease subunit [K02018]
- BOH66_04765: ABC transporter [K02017; EC 7.3.2.5]
- BOH66_15850: glycine/betaine ABC transporter substrate-binding protein [K02002]
- BOH66_15855: glycine/betaine ABC transporter permease [K02001]
- BOH66_15860: glycine betaine ABC transporter ATP-binding protein [K02000; EC 7.6.2.9]
- BOH66_04840: glycine/betaine ABC transporter [K05845]
- BOH66_04845: glycine/betaine ABC transporter permease [K05846]
- BOH66_04850: ABC transporter permease [K05846]
- BOH66_04855: ABC transporter ATP-binding protein [K05847; EC 7.6.2.9]
- BOH66_05630: sugar ABC transporter ATP-binding protein [K10112; EC 7.5.2.-]
- BOH66_06685: maltose ABC transporter substrate-binding protein [K15770]
- BOH66_06680: maltose ABC transporter permease [K15771]
- BOH66_06675: sugar ABC transporter permease [K15772]
- BOH66_04635: hypothetical protein [K10232]
- BOH66_04640: sugar ABC transporter permease [K10233]
- BOH66_04645: sugar ABC transporter permease [K10234]
- BOH66_00745: ABC transporter permease [K10241]
- BOH66_00750: sugar ABC transporter permease [K10242]
- BOH66_11550: sugar ABC transporter substrate-binding protein [K10546]
- BOH66_11555: sugar ABC transporter permease [K10547]
- BOH66_11560: ABC transporter ATP-binding protein [K10548; EC 7.5.2.-]
- BOH66_13140: BMP family ABC transporter substrate-binding protein [K07335]
- BOH66_13130: ABC transporter permease [K23535]
- BOH66_13125: ABC transporter permease [K23536]
- BOH66_13135: heme ABC transporter ATP-binding protein [K23537]
- BOH66_14865: hypothetical protein [K10439]
- BOH66_15020: hypothetical protein [K10439]
- BOH66_06310: hypothetical protein [K10439]
- BOH66_14870: hypothetical protein [K10440]
- BOH66_15005: hypothetical protein [K10440]
- BOH66_15010: hypothetical protein [K10440]
- BOH66_06305: hypothetical protein [K10440]
- BOH66_06315: hypothetical protein [K10441; EC 7.5.2.7]
- BOH66_15015: hypothetical protein [K10441; EC 7.5.2.7]
- BOH66_02255: rhamnose ABC transporter substrate-binding protein [K10559]
- BOH66_02245: ATPase [K10560]
- BOH66_02250: ATPase [K10561]
- BOH66_02240: D-xylose ABC transporter ATP-binding protein [K10562; EC 7.5.2.-]
- BOH66_05520: phosphate ABC transporter substrate-binding protein PstS [K02040]
- BOH66_05515: phosphate ABC transporter permease subunit PstC [K02037]
- BOH66_05510: phosphate ABC transporter, permease protein PstA [K02038]
- BOH66_05505: phosphate ABC transporter ATP-binding protein [K02036; EC 7.3.2.1]
- BOH66_11655: ABC transporter substrate-binding protein [K10005]
- BOH66_11650: amino acid ABC transporter permease [K10006]
- BOH66_11645: polar amino acid ABC transporter permease [K10007]
- BOH66_11660: glutamate ABC transporter ATP-binding protein [K10008; EC 7.4.2.1]
- BOH66_08060: amino acid ABC transporter substrate-binding protein [K01999]
- BOH66_13720: amino acid ABC transporter substrate-binding protein [K01999]
- BOH66_08075: branched-chain amino acid ABC transporter permease [K01997]
- BOH66_13700: branched-chain amino acid ABC transporter permease [K01997]
- BOH66_13705: branched-chain amino acid ABC transporter permease [K01998]
- BOH66_08080: branched-chain amino acid ABC transporter permease [K01998]
- BOH66_08065: ABC transporter ATP-binding protein [K01995]
- BOH66_13710: ABC transporter ATP-binding protein [K01995]
- BOH66_08070: ABC transporter ATP-binding protein [K01996]
- BOH66_13715: ABC transporter ATP-binding protein [K01996]
- BOH66_05300: methionine ABC transporter substrate-binding protein [K02073]
- BOH66_05290: ABC transporter permease [K02072]
- BOH66_05295: methionine ABC transporter ATP-binding protein [K02071]
- BOH66_07325: ABC transporter substrate-binding protein [K15580]
- BOH66_07330: ABC transporter permease [K15581]
- BOH66_07335: peptide ABC transporter permease [K15582]
- BOH66_07340: ABC transporter ATP-binding protein [K10823]
- BOH66_07365: hypothetical protein [K13889]
- BOH66_07350: peptide ABC transporter permease [K13890]
- BOH66_07355: peptide ABC transporter permease [K13891]
- BOH66_07360: peptide ABC transporter ATP-binding protein [K13892]
- BOH66_10630: hypothetical protein [K25286]
- BOH66_10635: iron ABC transporter permease [K23186]
- BOH66_10640: hypothetical protein [K23187]
- BOH66_10645: hypothetical protein [K23188; EC 7.2.2.17, 7.2.2.-]
- BOH66_10600: BioY protein [K03523]
- BOH66_15655: cobalt ABC transporter permease [K16785]
- BOH66_01815: ABC transporter [K16785]
- BOH66_13825: hypothetical protein [K09690]
- BOH66_13820: hypothetical protein [K09691; EC 7.5.2.14]
- BOH66_13245: ABC transporter [K09694]
- BOH66_13250: ABC transporter [K09694]
- BOH66_13255: ABC transporter [K09695]
- BOH66_01195: hypothetical protein [K09810; EC 7.6.2.-]
- BOH66_08015: cell division protein FtsX [K09811]
- BOH66_08010: cell division ATP-binding protein FtsE [K09812]
- BOH66_04390: multidrug ABC transporter ATP-binding protein [K18887]
- BOH66_04395: multidrug ABC transporter ATP-binding protein [K18888]
- BOH66_04770: thiol reductant ABC exporter subunit CydC [K16012]
- BOH66_04775: thiol reductant ABC exporter subunit CydD [K16013]

Name of this pathway: ABC transporters - Microbacterium aurum
KEGG pathway maur02010
Class: Environmental Information Processing > Membrane transport
